Path2Models BMID000000141976: Taurine and hypotaurine metabolism
Organism: Streptomyces flavogriseus (strain ATCC 33331 / DSM 40990 / IAF-45CD)
10 reactions and 24 genes.
The model assigns no subsystems; reactions are grouped by the KEGG pathway of their KEGG reaction, so a group may be only a fragment of its pathway. Arrows are two-way because the pipeline did not curate directions.

reaction | equation | compartment | EC | gene rule | PMID
MNXR621_i: L-Alanine:NAD+ oxidoreductase (deaminating) | H2O + L-alanine zwitterion + NAD(+) ⇌ H(+) + NADH(2-) + NH4(+) + pyruvate | intracellular | 1.4.1.1 | Sfla_5047 or Sfla_2282 or Sfla_4847 or MetaCyc_GI5Y_5124_MONOMER | -
MNXR32818_i: L-glutamate:NAD+ oxidoreductase (deaminating) | H2O + NAD(+) + L-glutamate ⇌ H(+) + NADH(2-) + NH4(+) + 2-oxoglutarate | intracellular | 1.4.1.2, 1.4.1.3, 1.4.1.4 | Sfla_3906 or Sfla_0626 or Sfla_2319 or Sfla_4802 or Sfla_4803 or MetaCyc_GI5Y_3962_MONOMER | -
MNXR4987_i: Taurine, 2-oxoglutarate:O2 oxidoreductase (sulfite-forming) | CO(2) + ammonioacetaldehyde + succinate(2-) + HSO(3)(-) ⇌ 2-oxoglutarate + taurine + dioxygen | intracellular | 1.14.11.17 | Sfla_5393 or Sfla_6222 or MetaCyc_GI5Y_5478_MONOMER or MetaCyc_GI5Y_6310_MONOMER | -
MNXR33690_i: taurine:2-oxoglutarate aminotransferase | 2-oxoglutarate + taurine ⇌ sulfoacetaldehyde + L-glutamate | intracellular | 2.6.1.55 | Sfla_3374 | -
MNXR1352_i: L-Cysteine:oxygen oxidoreductase | H(+) + 3-sulfino-L-alanine ⇌ dioxygen + L-cysteine zwitterion | intracellular | 1.13.11.20 | MetaCyc_GI5Y_1584_MONOMER or MetaCyc_GI5Y_3925_MONOMER | -
MNXR3211_i: 3-Sulfo-L-alanine carboxy-lyase (taurine-forming) | H(+) + L-cysteate(1-) ⇌ CO(2) + taurine | intracellular | 4.1.1.-, 4.1.1.15, 4.1.1.29 | Sfla_3455 | -
MNXR215_i: 3-Sulfino-L-alanine carboxy-lyase | H(+) + 3-sulfino-L-alanine ⇌ CO(2) + hypotaurine zwitterion | intracellular | 4.1.1.15, 4.1.1.29 | Sfla_3455 | -
MNXR59275_i: (5-L-glutamyl)-peptide:taurine 5-glutamyltransferase | taurine + (5-L-Glutamyl)-peptide ⇌ a peptide + 5-Glutamyl-taurine | intracellular | 2.3.2.2 | Sfla_0940 or Sfla_0971 | -
MNXR4502_i: acetyl-CoA:phosphate acetyltransferase | CoA + acetyl phosphate(2-) ⇌ acetyl-CoA(4-) + phosphate | intracellular | 2.3.1.8 | Sfla_1906 or MetaCyc_GI5Y_1920_MONOMER | -
MNXR390_i: ATP:acetate phosphotransferase | acetyl phosphate(2-) + ADP ⇌ acetate + ATP | intracellular | 2.7.2.1, 2.7.2.15 | Sfla_1907 or MetaCyc_GI5Y_1921_MONOMER | -